Organism: Alteromonas mediterranea DE. Proteins placed by automatic annotation (unreviewed entries).

Sub-pathway: prephenate from chorismate
Step 1 of 1: chorismate mutase (EC 5.4.99.5); prephenate dehydratase (EC 4.2.1.51). Genes: pheA (MADE_000001021090, T2DLE0)
  chorismate = prephenate [RHEA:13897]
  prephenate + H(+) = 3-phenylpyruvate + CO2 + H2O [RHEA:21648]

Not placed at a step:
Other members. Genes: tyrA (MADE_000001021085, T2DJT2)

Pathway: prephenate biosynthesis (metabolic intermediate biosynthesis) in Alteromonas mediterranea DE.
